# Lus10042802.g targets

Organism: Linum usitatissimum
Source: PlantRegMap
Method: promoter scan with the factor's binding motif, no further support

Genes with the motif in their promoter (525):
Lus10000091.g, Lus10000573.g, Lus10000605.g, Lus10000630.g, Lus10000644.g, Lus10000779.g, Lus10000795.g, Lus10000823.g, Lus10000900.g, Lus10000973.g, Lus10001239.g, Lus10001312.g, Lus10001349.g, Lus10001499.g, Lus10001511.g, Lus10001676.g, Lus10001805.g, Lus10001819.g, Lus10001901.g, Lus10001987.g, Lus10002244.g, Lus10002309.g, Lus10002345.g, Lus10002383.g, Lus10002411.g,
Lus10002442.g, Lus10002463.g, Lus10002557.g, Lus10002650.g, Lus10002854.g, Lus10002905.g, Lus10002908.g, Lus10002922.g, Lus10002923.g, Lus10002937.g, Lus10002943.g, Lus10002968.g, Lus10003011.g, Lus10003145.g, Lus10003159.g, Lus10003160.g, Lus10003188.g, Lus10003242.g, Lus10003248.g, Lus10003286.g, Lus10003500.g, Lus10003519.g, Lus10003520.g, Lus10003549.g, Lus10003601.g,
Lus10003641.g, Lus10003651.g, Lus10003721.g, Lus10003767.g, Lus10003777.g, Lus10003915.g, Lus10004033.g, Lus10004064.g, Lus10004072.g, Lus10004182.g, Lus10004236.g, Lus10004467.g, Lus10004470.g, Lus10004476.g, Lus10004630.g, Lus10004697.g, Lus10004772.g, Lus10004790.g, Lus10004791.g, Lus10004846.g, Lus10005607.g, Lus10005674.g, Lus10005984.g, Lus10006166.g, Lus10006295.g,
Lus10006382.g, Lus10006383.g, Lus10006472.g, Lus10006487.g, Lus10006512.g, Lus10006699.g, Lus10006762.g, Lus10006772.g, Lus10006814.g, Lus10006975.g, Lus10007076.g, Lus10007291.g, Lus10007348.g, Lus10007349.g, Lus10007359.g, Lus10007498.g, Lus10007692.g, Lus10007952.g, Lus10007970.g, Lus10008012.g, Lus10008119.g, Lus10008328.g, Lus10008391.g, Lus10008415.g, Lus10008529.g,
Lus10008625.g, Lus10008629.g, Lus10008666.g, Lus10008732.g, Lus10008784.g, Lus10008791.g, Lus10008890.g, Lus10008987.g, Lus10009007.g, Lus10009008.g, Lus10009010.g, Lus10009074.g, Lus10009136.g, Lus10009228.g, Lus10009268.g, Lus10009302.g, Lus10009356.g, Lus10009635.g, Lus10009636.g, Lus10009640.g, Lus10009681.g, Lus10009701.g, Lus10009773.g, Lus10009791.g, Lus10009810.g,
Lus10009813.g, Lus10010055.g, Lus10010110.g, Lus10010156.g, Lus10010210.g, Lus10010238.g, Lus10010349.g, Lus10010384.g, Lus10010436.g, Lus10010463.g, Lus10010534.g, Lus10010798.g, Lus10010936.g, Lus10010960.g, Lus10011042.g, Lus10011156.g, Lus10011307.g, Lus10011327.g, Lus10011460.g, Lus10011481.g, Lus10011547.g, Lus10011619.g, Lus10011780.g, Lus10011862.g, Lus10011943.g,
Lus10012201.g, Lus10012226.g, Lus10012244.g, Lus10012262.g, Lus10012270.g, Lus10012275.g, Lus10012455.g, Lus10012478.g, Lus10012718.g, Lus10012733.g, Lus10012736.g, Lus10012793.g, Lus10012888.g, Lus10012938.g, Lus10012997.g, Lus10013092.g, Lus10013127.g, Lus10013269.g, Lus10013371.g, Lus10013547.g, Lus10013824.g, Lus10014025.g, Lus10014030.g, Lus10014043.g, Lus10014054.g,
Lus10014107.g, Lus10014123.g, Lus10014233.g, Lus10014241.g, Lus10014251.g, Lus10014262.g, Lus10014344.g, Lus10014395.g, Lus10014405.g, Lus10014456.g, Lus10014552.g, Lus10014553.g, Lus10014725.g, Lus10014740.g, Lus10014742.g, Lus10014831.g, Lus10015066.g, Lus10015177.g, Lus10015263.g, Lus10015287.g, Lus10015456.g, Lus10015484.g, Lus10015642.g, Lus10015670.g, Lus10015704.g,
Lus10015706.g, Lus10015773.g, Lus10015861.g, Lus10016014.g, Lus10016030.g, Lus10016257.g, Lus10016399.g, Lus10016421.g, Lus10016494.g, Lus10016561.g, Lus10016579.g, Lus10016587.g, Lus10016776.g, Lus10017177.g, Lus10017184.g, Lus10017328.g, Lus10017408.g, Lus10017553.g, Lus10017560.g, Lus10017578.g, Lus10017583.g, Lus10017672.g, Lus10017741.g, Lus10017828.g, Lus10017871.g,
Lus10018036.g, Lus10018108.g, Lus10018183.g, Lus10018223.g, Lus10018386.g, Lus10018448.g, Lus10018503.g, Lus10018528.g, Lus10018597.g, Lus10018619.g, Lus10018640.g, Lus10018952.g, Lus10018965.g, Lus10018966.g, Lus10019126.g, Lus10019416.g, Lus10019531.g, Lus10019698.g, Lus10019708.g, Lus10019718.g, Lus10019786.g, Lus10019805.g, Lus10019871.g, Lus10019963.g, Lus10019989.g,
Lus10020061.g, Lus10020192.g, Lus10020232.g, Lus10020303.g, Lus10020317.g, Lus10020377.g, Lus10020419.g, Lus10020505.g, Lus10020720.g, Lus10020721.g, Lus10020772.g, Lus10020773.g, Lus10020837.g, Lus10020845.g, Lus10020896.g, Lus10020933.g, Lus10021044.g, Lus10021059.g, Lus10021126.g, Lus10021127.g, Lus10021158.g, Lus10021246.g, Lus10021285.g, Lus10021581.g, Lus10021660.g,
Lus10021719.g, Lus10021842.g, Lus10022188.g, Lus10022341.g, Lus10022342.g, Lus10022393.g, Lus10022463.g, Lus10022485.g, Lus10022489.g, Lus10022515.g, Lus10022561.g, Lus10022685.g, Lus10022764.g, Lus10022790.g, Lus10022940.g, Lus10023005.g, Lus10023254.g, Lus10023600.g, Lus10023713.g, Lus10023892.g, Lus10023895.g, Lus10024007.g, Lus10024195.g, Lus10024238.g, Lus10024295.g,
Lus10024370.g, Lus10024384.g, Lus10024396.g, Lus10024452.g, Lus10024491.g, Lus10024514.g, Lus10024517.g, Lus10024639.g, Lus10024680.g, Lus10024898.g, Lus10024927.g, Lus10024928.g, Lus10025032.g, Lus10025037.g, Lus10025077.g, Lus10025131.g, Lus10025155.g, Lus10025158.g, Lus10025253.g, Lus10025273.g, Lus10025274.g, Lus10025311.g, Lus10025377.g, Lus10025643.g, Lus10025654.g,
Lus10025930.g, Lus10025946.g, Lus10026052.g, Lus10026082.g, Lus10026168.g, Lus10026282.g, Lus10026337.g, Lus10026420.g, Lus10026421.g, Lus10026435.g, Lus10026462.g, Lus10026684.g, Lus10026715.g, Lus10026780.g, Lus10026894.g, Lus10027062.g, Lus10027301.g, Lus10027418.g, Lus10027479.g, Lus10027500.g, Lus10027547.g, Lus10027799.g, Lus10027895.g, Lus10027920.g, Lus10027933.g,
Lus10027936.g, Lus10028043.g, Lus10028066.g, Lus10028210.g, Lus10028259.g, Lus10028304.g, Lus10028331.g, Lus10028555.g, Lus10028593.g, Lus10028622.g, Lus10028656.g, Lus10028969.g, Lus10028975.g, Lus10029063.g, Lus10029171.g, Lus10029299.g, Lus10029316.g, Lus10029662.g, Lus10029706.g, Lus10029796.g, Lus10029798.g, Lus10029934.g, Lus10029940.g, Lus10029951.g, Lus10030071.g,
Lus10030102.g, Lus10030253.g, Lus10030288.g, Lus10030293.g, Lus10030307.g, Lus10030339.g, Lus10030698.g, Lus10030787.g, Lus10031006.g, Lus10031085.g, Lus10031106.g, Lus10031204.g, Lus10031306.g, Lus10031331.g, Lus10031393.g, Lus10031395.g, Lus10031498.g, Lus10031573.g, Lus10031574.g, Lus10031592.g, Lus10031622.g, Lus10031651.g, Lus10031674.g, Lus10031883.g, Lus10031904.g,
Lus10031905.g, Lus10032030.g, Lus10032305.g, Lus10032484.g, Lus10032509.g, Lus10032533.g, Lus10032635.g, Lus10032890.g, Lus10032953.g, Lus10033017.g, Lus10033139.g, Lus10033278.g, Lus10033294.g, Lus10033373.g, Lus10033504.g, Lus10033532.g, Lus10033615.g, Lus10033684.g, Lus10033685.g, Lus10033717.g, Lus10033822.g, Lus10033902.g, Lus10034057.g, Lus10034114.g, Lus10034128.g,
Lus10034353.g, Lus10034388.g, Lus10034533.g, Lus10034539.g, Lus10034678.g, Lus10034713.g, Lus10034782.g, Lus10035193.g, Lus10035427.g, Lus10035470.g, Lus10035484.g, Lus10035506.g, Lus10035562.g, Lus10035674.g, Lus10035872.g, Lus10035885.g, Lus10035934.g, Lus10035935.g, Lus10036084.g, Lus10036186.g, Lus10036317.g, Lus10036407.g, Lus10036424.g, Lus10036481.g, Lus10036534.g,
Lus10036578.g, Lus10036580.g, Lus10036581.g, Lus10036636.g, Lus10036875.g, Lus10036889.g, Lus10036920.g, Lus10036921.g, Lus10037032.g, Lus10037064.g, Lus10037095.g, Lus10037234.g, Lus10037258.g, Lus10037288.g, Lus10037289.g, Lus10037484.g, Lus10037492.g, Lus10037532.g, Lus10037660.g, Lus10037729.g, Lus10038001.g, Lus10038068.g, Lus10038131.g, Lus10038132.g, Lus10038495.g,
Lus10038643.g, Lus10038678.g, Lus10038946.g, Lus10039220.g, Lus10039308.g, Lus10039344.g, Lus10039715.g, Lus10039748.g, Lus10039796.g, Lus10039801.g, Lus10040152.g, Lus10040155.g, Lus10040294.g, Lus10040300.g, Lus10040422.g, Lus10040523.g, Lus10040677.g, Lus10040724.g, Lus10040816.g, Lus10040829.g, Lus10041099.g, Lus10041100.g, Lus10041709.g, Lus10041733.g, Lus10041960.g,
Lus10042078.g, Lus10042101.g, Lus10042112.g, Lus10042187.g, Lus10042235.g, Lus10042236.g, Lus10042257.g, Lus10042325.g, Lus10042329.g, Lus10042355.g, Lus10042359.g, Lus10042526.g, Lus10042699.g, Lus10042721.g, Lus10042733.g, Lus10042743.g, Lus10042785.g, Lus10042879.g, Lus10042884.g, Lus10043008.g, Lus10043129.g, Lus10043214.g, Lus10043404.g, Lus10043430.g, Lus10043473.g
